Pathway: Valine, leucine and isoleucine degradation - Methylocella tundrae
KEGG pathway mtun00280
Organism: Methylocella tundrae (Prokaryotes > Bacteria > Alphaproteobacteria > Methylocella)
The steps and any description are KEGG's general ones. This genome's genes are matched to them by orthology.
Class: Metabolism > Amino acid metabolism

Leucine degradation, leucine => acetoacetate + acetyl-CoA (module M00036, complete in this genome):
Step 1: L-Leucine <=> 4-Methyl-2-oxopentanoate. L-Leucine + 2-Oxoglutarate <=> 4-Methyl-2-oxopentanoate + L-Glutamate (R01090, EC 2.6.1.42). Catalysed by branched-chain amino acid aminotransferase: MTUNDRAET4_2350, ilvE (MTUNDRAET4_2989).
Step 2: 4-Methyl-2-oxopentanoate + Enzyme N6-(lipoyl)lysine => [Dihydrolipoyllysine-residue (2-methylpropanoyl)transferase] S-(3-methylbutanoyl)dihydrolipoyllysine. 4-Methyl-2-oxopentanoate + Thiamin diphosphate <=> 3-Methyl-1-hydroxybutyl-ThPP + CO2 (R07601, EC 1.2.4.4). Catalysed by 2-oxoisovalerate dehydrogenase E1 component subunit alpha: MTUNDRAET4_0311.1; 2-oxoisovalerate dehydrogenase E1 component subunit beta: pdhB (MTUNDRAET4_0310.1). Then: 3-Methyl-1-hydroxybutyl-ThPP + Enzyme N6-(lipoyl)lysine <=> [Dihydrolipoyllysine-residue (2-methylpropanoyl)transferase] S-(3-methylbutanoyl)dihydrolipoyllysine + Thiamin diphosphate (R07602, EC 1.2.4.4). Catalysed by 2-oxoisovalerate dehydrogenase E1 component subunit alpha: MTUNDRAET4_0311.1; 2-oxoisovalerate dehydrogenase E1 component subunit beta: pdhB.
Step 3: [Dihydrolipoyllysine-residue (2-methylpropanoyl)transferase] S-(3-methylbutanoyl)dihydrolipoyllysine => 3-Methylbutanoyl-CoA + Enzyme N6-(dihydrolipoyl)lysine. 3-Methylbutanoyl-CoA + Enzyme N6-(dihydrolipoyl)lysine <=> CoA + [Dihydrolipoyllysine-residue (2-methylpropanoyl)transferase] S-(3-methylbutanoyl)dihydrolipoyllysine (R04097, EC 2.3.1.168). Catalysed by 2-oxoisovalerate dehydrogenase E2 component (dihydrolipoyl transacylase): MTUNDRAET4_0309.1.
Step 4: Enzyme N6-(dihydrolipoyl)lysine => Enzyme N6-(lipoyl)lysine. Enzyme N6-(dihydrolipoyl)lysine + NAD+ <=> Enzyme N6-(lipoyl)lysine + NADH + H+ (R07618, EC 1.8.1.4). Catalysed by dihydrolipoyl dehydrogenase: lpdA (MTUNDRAET4_1112), lpd (MTUNDRAET4_2957).
Step 5: From the product of step 3: 3-Methylbutanoyl-CoA => 3-Methylcrotonyl-CoA. 3-Methylbutanoyl-CoA + FAD <=> 3-Methylcrotonyl-CoA + FADH2 (R04095, EC 1.3.8.4). Catalysed by isovaleryl-CoA dehydrogenase: mmgC (MTUNDRAET4_0317.1).
Step 6: 3-Methylcrotonyl-CoA => 3-Methylglutaconyl-CoA. ATP + 3-Methylcrotonyl-CoA + HCO3- <=> ADP + Orthophosphate + 3-Methylglutaconyl-CoA (R04138, EC 6.4.1.4). Catalysed by 3-methylcrotonyl-CoA carboxylase alpha subunit: accA (MTUNDRAET4_0313.1); 3-methylcrotonyl-CoA carboxylase beta subunit: MTUNDRAET4_0315.1.
Step 7: 3-Methylglutaconyl-CoA <=> (S)-3-Hydroxy-3-methylglutaryl-CoA. (S)-3-Hydroxy-3-methylglutaryl-CoA <=> 3-Methylglutaconyl-CoA + H2O (R02085, EC 4.2.1.18). Catalysed by methylglutaconyl-CoA hydratase: MTUNDRAET4_0314.1.
Step 8: (S)-3-Hydroxy-3-methylglutaryl-CoA => Acetoacetate. (S)-3-Hydroxy-3-methylglutaryl-CoA <=> Acetyl-CoA + Acetoacetate (R01360, EC 4.1.3.4). Catalysed by hydroxymethylglutaryl-CoA lyase: liuE (MTUNDRAET4_0312.1).

Propanoyl-CoA metabolism, propanoyl-CoA => succinyl-CoA (module M00741, complete in this genome):
Step 1: Propanoyl-CoA => (S)-Methylmalonyl-CoA. ATP + Propanoyl-CoA + HCO3- <=> ADP + Orthophosphate + (S)-Methylmalonyl-CoA (R01859, EC 6.4.1.3). Catalysed by propionyl-CoA carboxylase alpha subunit: MTUNDRAET4_0006.1; propionyl-CoA carboxylase beta subunit: pccB (MTUNDRAET4_0005.1).
Step 2: (S)-Methylmalonyl-CoA <=> (R)-Methylmalonyl-CoA. (R)-Methylmalonyl-CoA <=> (S)-Methylmalonyl-CoA (R02765, EC 5.1.99.1). Catalysed by methylmalonyl-CoA/ethylmalonyl-CoA epimerase: MTUNDRAET4_0011.1.
Step 3: (R)-Methylmalonyl-CoA <=> Succinyl-CoA (R00833, EC 5.4.99.2). Catalysed by methylmalonyl-CoA mutase: MTUNDRAET4_0007.1, MTUNDRAET4_0009.1, MTUNDRAET4_0010.1.

Further reactions:
- 3-Methyl-2-oxobutanoic acid + Thiamin diphosphate => 2-Methyl-1-hydroxypropyl-ThPP. 3-Methyl-2-oxobutanoic acid + Thiamin diphosphate <=> 2-Methyl-1-hydroxypropyl-ThPP + CO2 (R07599, EC 1.2.4.4). Catalysed by 2-oxoisovalerate dehydrogenase E1 component subunit alpha: MTUNDRAET4_0311.1; 2-oxoisovalerate dehydrogenase E1 component subunit beta: pdhB.
- 2-Methyl-1-hydroxypropyl-ThPP + Enzyme N6-(lipoyl)lysine <=> [Dihydrolipoyllysine-residue (2-methylpropanoyl)transferase] S-(2-methylpropanoyl)dihydrolipoyllysine + Thiamin diphosphate (R07600, EC 1.2.4.4). Catalysed by 2-oxoisovalerate dehydrogenase E1 component subunit alpha: MTUNDRAET4_0311.1; 2-oxoisovalerate dehydrogenase E1 component subunit beta: pdhB.
- (S)-3-Methyl-2-oxopentanoic acid + Thiamin diphosphate => 2-Methyl-1-hydroxybutyl-ThPP. (S)-3-Methyl-2-oxopentanoic acid + Thiamin diphosphate <=> 2-Methyl-1-hydroxybutyl-ThPP + CO2 (R07603, EC 1.2.4.4). Catalysed by 2-oxoisovalerate dehydrogenase E1 component subunit alpha: MTUNDRAET4_0311.1; 2-oxoisovalerate dehydrogenase E1 component subunit beta: pdhB.
- Enzyme N6-(lipoyl)lysine + 2-Methyl-1-hydroxybutyl-ThPP => [Dihydrolipoyllysine-residue (2-methylpropanoyl)transferase] S-(2-methylbutanoyl)dihydrolipoyllysine + Thiamin diphosphate. 2-Methyl-1-hydroxybutyl-ThPP + Enzyme N6-(lipoyl)lysine <=> [Dihydrolipoyllysine-residue (2-methylpropanoyl)transferase] S-(2-methylbutanoyl)dihydrolipoyllysine + Thiamin diphosphate (R07604, EC 1.2.4.4). Catalysed by 2-oxoisovalerate dehydrogenase E1 component subunit alpha: MTUNDRAET4_0311.1; 2-oxoisovalerate dehydrogenase E1 component subunit beta: pdhB.
- [Dihydrolipoyllysine-residue (2-methylpropanoyl)transferase] S-(2-methylbutanoyl)dihydrolipoyllysine => (S)-2-Methylbutanoyl-CoA + Enzyme N6-(dihydrolipoyl)lysine. (S)-2-Methylbutanoyl-CoA + Enzyme N6-(dihydrolipoyl)lysine <=> CoA + [Dihydrolipoyllysine-residue (2-methylpropanoyl)transferase] S-(2-methylbutanoyl)dihydrolipoyllysine (R03174, EC 2.3.1.168). Catalysed by 2-oxoisovalerate dehydrogenase E2 component (dihydrolipoyl transacylase): MTUNDRAET4_0309.1.
- 2-Methylbut-2-enoyl-CoA => (2S,3S)-3-Hydroxy-2-methylbutanoyl-CoA. (2S,3S)-3-Hydroxy-2-methylbutanoyl-CoA <=> 2-Methylbut-2-enoyl-CoA + H2O (R04204, EC 4.2.1.17). Catalysed by 3-hydroxyacyl-CoA dehydrogenase / enoyl-CoA hydratase / 3-hydroxybutyryl-CoA epimerase / enoyl-CoA isomerase: fadB (MTUNDRAET4_2142).
- (2S,3S)-3-Hydroxy-2-methylbutanoyl-CoA <=> 2-Methylacetoacetyl-CoA. (2S,3S)-3-Hydroxy-2-methylbutanoyl-CoA + NAD+ <=> 2-Methylacetoacetyl-CoA + NADH + H+ (R04203, EC 1.1.1.35). Catalysed by 3-hydroxyacyl-CoA dehydrogenase / enoyl-CoA hydratase / 3-hydroxybutyryl-CoA epimerase / enoyl-CoA isomerase: fadB.
- 2-Methylacetoacetyl-CoA => Propanoyl-CoA + Acetyl-CoA. Propanoyl-CoA + Acetyl-CoA <=> CoA + 2-Methylacetoacetyl-CoA (R00927, EC 2.3.1.16). Catalysed by acetyl-CoA acyltransferase: MTUNDRAET4_0187.1.
- Acetyl-CoA <=> Acetoacetyl-CoA. 2 Acetyl-CoA <=> CoA + Acetoacetyl-CoA (R00238, EC 2.3.1.16, 2.3.1.9). Catalysed by acetyl-CoA C-acetyltransferase: thlA (MTUNDRAET4_0067.1), atoB (MTUNDRAET4_3824); acetyl-CoA acyltransferase: MTUNDRAET4_0187.1.
- [Dihydrolipoyllysine-residue (2-methylpropanoyl)transferase] S-(2-methylpropanoyl)dihydrolipoyllysine => 2-Methylpropanoyl-CoA + Enzyme N6-(dihydrolipoyl)lysine. 2-Methylpropanoyl-CoA + Enzyme N6-(dihydrolipoyl)lysine <=> CoA + [Dihydrolipoyllysine-residue (2-methylpropanoyl)transferase] S-(2-methylpropanoyl)dihydrolipoyllysine (R02662, EC 2.3.1.168). Catalysed by 2-oxoisovalerate dehydrogenase E2 component (dihydrolipoyl transacylase): MTUNDRAET4_0309.1.
- 2-Methylprop-2-enoyl-CoA => (S)-3-Hydroxyisobutyryl-CoA. 2-Methylprop-2-enoyl-CoA + H2O <=> (S)-3-Hydroxyisobutyryl-CoA (R04224, EC 4.2.1.17). Catalysed by 3-hydroxyacyl-CoA dehydrogenase / enoyl-CoA hydratase / 3-hydroxybutyryl-CoA epimerase / enoyl-CoA isomerase: fadB.
- (S)-3-Hydroxyisobutyrate <=> (S)-Methylmalonate semialdehyde. (S)-3-Hydroxyisobutyrate + NAD+ <=> (S)-Methylmalonate semialdehyde + NADH + H+ (R05066, EC 1.1.1.31). Catalysed by 3-hydroxyisobutyrate dehydrogenase: MTUNDRAET4_0762.
- 3-Methylcrotonyl-CoA <=> 3-Hydroxyisovaleryl-CoA. 3-Hydroxyisovaleryl-CoA <=> 3-Methylcrotonyl-CoA + H2O (R04137, EC 4.2.1.17). Catalysed by 3-hydroxyacyl-CoA dehydrogenase / enoyl-CoA hydratase / 3-hydroxybutyryl-CoA epimerase / enoyl-CoA isomerase: fadB.
- Acetoacetate <=> Acetoacetyl-CoA. Succinyl-CoA + Acetoacetate <=> Succinate + Acetoacetyl-CoA (R00410, EC 2.8.3.5). Catalysed by 3-oxoacid CoA-transferase subunit A: atoD (MTUNDRAET4_2353); 3-oxoacid CoA-transferase subunit B: atoA (MTUNDRAET4_2352).
- L-Valine <=> 3-Methyl-2-oxobutanoic acid. L-Valine + 2-Oxoglutarate <=> 3-Methyl-2-oxobutanoic acid + L-Glutamate (R01214, EC 2.6.1.42). Catalysed by branched-chain amino acid aminotransferase: MTUNDRAET4_2350, ilvE.
- L-Isoleucine <=> (S)-3-Methyl-2-oxopentanoic acid. L-Isoleucine + 2-Oxoglutarate <=> (S)-3-Methyl-2-oxopentanoic acid + L-Glutamate (R02199, EC 2.6.1.42). Catalysed by branched-chain amino acid aminotransferase: MTUNDRAET4_2350, ilvE.

Modules complete in this genome:
- Leucine degradation, leucine => acetoacetate + acetyl-CoA (M00036)
- Propanoyl-CoA metabolism, propanoyl-CoA => succinyl-CoA (M00741)
